Pathway: Sulfur metabolism - Natronosalvus rutilus
KEGG pathway sawl00920
Organism: Natronosalvus rutilus (Prokaryotes > Archaea > Methanobacteriota > Natronosalvus)
Derived from the reference map by orthology, which does not show that the pathway is active here.
Class: Metabolism > Energy metabolism

[Reactions]
3'-Phosphoadenylyl sulfate => Sulfite. Thioredoxin + 3'-Phosphoadenylyl sulfate <=> Thioredoxin disulfide + Sulfite + Adenosine 3',5'-bisphosphate (R02021, EC 1.8.4.8). Catalysed by phosphoadenosine phosphosulfate reductase: NGM29_13875.
O-Acetyl-L-serine + Hydrogen sulfide => L-Cysteine. O-Acetyl-L-serine + Hydrogen sulfide <=> L-Cysteine + Acetate (R00897, EC 2.5.1.47). Catalysed by cysteine synthase: NGM29_14105, NGM29_16095.
Thiosulfate => Tetrathionate. 2 Thiosulfate + Decylubiquinone <=> Tetrathionate + Decylubiquinol (R07177, EC 1.8.5.2). Catalysed by thiosulfate dehydrogenase (quinone) large subunit: NGM29_03870, NGM29_15180.
Thiosulfate => Sulfate. Thiosulfate + 5 H2O + 8 Ferricytochrome c <=> 2 Sulfate + 8 Ferrocytochrome c + 10 H+ (R10151). Catalysed by S-sulfosulfanyl-L-cysteine sulfohydrolase: NGM29_08245.
Sulfite => Sulfate. Sulfite + Oxygen + H2O <=> Sulfate + Hydrogen peroxide (R00533, EC 1.8.3.1). Catalysed by sulfite oxidase: NGM29_14145.
Hydrogen sulfide => Polysulfide. n Hydrogen sulfide + n Quinone <=> Polysulfide + n Hydroquinone (R10152, EC 1.8.5.4). Catalysed by sulfide:quinone oxidoreductase: NGM29_08215.
Thiosulfate => Sulfite. Thiosulfate + Cyanide ion <=> Sulfite + Thiocyanate (R01931, EC 2.8.1.1). Catalysed by thiosulfate/3-mercaptopyruvate sulfurtransferase: NGM29_01160, NGM29_01165.
L-Homoserine => O-Succinyl-L-homoserine. Succinyl-CoA + L-Homoserine <=> CoA + O-Succinyl-L-homoserine (R01777, EC 2.3.1.46). Catalysed by homoserine O-acetyltransferase/O-succinyltransferase: metX (NGM29_02345).
